L-proline degradation into L-glutamate in Microlunatus soli

Class: Amino-acid degradation. Proteins placed by automatic annotation (unreviewed entries).

Sub-pathway: L-glutamate from L-proline
Step 1 of 2: proline dehydrogenase (EC 1.5.5.2). Genes: SAMN04489812_1977 (A0A1H1SDN0)
  L-proline + a quinone = (S)-1-pyrroline-5-carboxylate + a quinol + H(+) [RHEA:23784]
Step 2 of 2: L-glutamate gamma-semialdehyde dehydrogenase (EC 1.2.1.88). Genes: SAMN04489812_0276 (A0A1H1MVI4)
  L-glutamate 5-semialdehyde + NAD(+) + H2O = L-glutamate + NADH + 2 H(+) [RHEA:30235]
